CMP-3-deoxy-D-manno-octulosonate biosynthesis in Mycoavidus cysteinexigens

Class: Nucleotide-sugar biosynthesis. Proteins placed by automatic annotation (unreviewed entries).

Sub-pathway: CMP-3-deoxy-D-manno-octulosonate from 3-deoxy-D-manno-octulosonate and CTP
Step 1 of 1: 3-deoxy-manno-octulosonate cytidylyltransferase (EC 2.7.7.38). Genes: kdsB (MCB1EB_0490, A0A2Z6ETD3), kdsB (MCB1EB_2151, A0A2Z6EY41)
  3-deoxy-alpha-D-manno-oct-2-ulosonate + CTP = CMP-3-deoxy-beta-D-manno-octulosonate + diphosphate [RHEA:23448]
